Cell cycle organisation > DNA replication > preinitiation > MCM replicative DNA helicase complex > associated component ETG1
Carpinus fangiana, MapMan bin assignment (PLAZA 5.0)

Identifier: 13.2.1.2.7
Parent bin: Cell cycle organisation > DNA replication > preinitiation > MCM replicative DNA helicase complex

Genes assigned to this bin (1):
- Cfa001212
